A KEGG organism pathway
Organism: Cellulomonas gilvus (Prokaryotes > Bacteria > Actinomycetota > Cellulomonas)
Genes are placed on KEGG's reference pathway by orthology. The organism may not use every step.
Only part of this genome's gene assignments is listed here.

Reactions
* Acetyl-CoA <=> Acetoacetyl-CoA. 2 Acetyl-CoA <=> CoA + Acetoacetyl-CoA (R00238, EC 2.3.1.9). Catalysed by acetyl-CoA C-acetyltransferase: Celgi_2731.
* Succinate semialdehyde => Succinate. Succinate semialdehyde + NAD+ + H2O <=> Succinate + NADH + H+ (R00713, EC 1.2.1.16). Catalysed by succinate-semialdehyde dehydrogenase / glutarate-semialdehyde dehydrogenase: Celgi_0899, Celgi_2062.
* Succinate semialdehyde => Succinate. Succinate semialdehyde + NADP+ + H2O <=> Succinate + NADPH + H+ (R00714, EC 1.2.1.16, 1.2.1.79). Catalysed by succinate-semialdehyde dehydrogenase / glutarate-semialdehyde dehydrogenase: Celgi_0899, Celgi_2062.
* Succinate <=> Fumarate. Quinone + Succinate <=> Hydroquinone + Fumarate (R02164, EC 1.3.5.1). Catalysed by succinate dehydrogenase flavoprotein subunit: Celgi_2524; succinate dehydrogenase iron-sulfur subunit: Celgi_2525; succinate dehydrogenase cytochrome b subunit: Celgi_2522; succinate dehydrogenase membrane anchor subunit: Celgi_2523.
* Pyruvate => Acetyl-CoA. Acetyl-CoA + Formate <=> CoA + Pyruvate (R00212, EC 2.3.1.54). Catalysed by formate C-acetyltransferase: Celgi_1480.
* Pyruvate => (S)-2-Acetolactate. (S)-2-Acetolactate + CO2 <=> 2 Pyruvate (R00226, EC 2.2.1.6). Catalysed by acetolactate synthase I/II/III large subunit: Celgi_2383; acetolactate synthase I/III small subunit: Celgi_2382.
* Butanal => Butanoyl-CoA. Butanal + CoA + NAD+ <=> Butanoyl-CoA + NADH + H+ (R01172, EC 1.2.1.10). Catalysed by acetaldehyde dehydrogenase / alcohol dehydrogenase: Celgi_2487.

The pathway described above: Butanoate metabolism - Cellulomonas gilvus
KEGG pathway cga00650
Class: Metabolism > Carbohydrate metabolism
